# O-Antigen nucleotide sugar biosynthesis - Bartonella tribocorum BM1374166
KEGG pathway btx00541
Organism: Bartonella tribocorum BM1374166 (Prokaryotes > Bacteria > Alphaproteobacteria > Bartonella)
Genes are placed on KEGG's reference pathway by orthology. The organism may not use every step.
Class: Metabolism > Glycan biosynthesis and metabolism

## CMP-KDO biosynthesis, ribulose-5P => CMP-KDO (module M00063, partly present)
1) D-Ribulose 5-phosphate <=> D-Arabinose 5-phosphate. D-Arabinose 5-phosphate <=> D-Ribulose 5-phosphate (R01530, EC 5.3.1.13). Catalysed by arabinose-5-phosphate isomerase: kpsF (BM1374166_00173).
2) D-Arabinose 5-phosphate => 3-Deoxy-D-manno-octulosonate 8-phosphate. 3-Deoxy-D-manno-octulosonate 8-phosphate + Orthophosphate <=> Phosphoenolpyruvate + D-Arabinose 5-phosphate + H2O (R03254, EC 2.5.1.55). Catalysed by 2-dehydro-3-deoxyphosphooctonate aldolase (KDO 8-P synthase): kdsA (BM1374166_00796).
3) 3-Deoxy-D-manno-octulosonate 8-phosphate => 3-Deoxy-D-manno-octulosonate. Reaction R03350. No gene is listed for this step.
4) 3-Deoxy-D-manno-octulosonate => CMP-3-deoxy-D-manno-octulosonate. CTP + 3-Deoxy-D-manno-octulosonate <=> Diphosphate + CMP-3-deoxy-D-manno-octulosonate (R03351, EC 2.7.7.38). Catalysed by 3-deoxy-manno-octulosonate cytidylyltransferase (CMP-KDO synthetase): kdsB (BM1374166_00237).

## Further reactions
  UDP-2-acetamido-2-deoxy-alpha-D-ribo-hex-3-uluronate => UDP-2-acetamido-3-amino-2,3-dideoxy-alpha-D-glucuronate. UDP-2-acetamido-2-deoxy-alpha-D-ribo-hex-3-uluronate + L-Glutamate <=> UDP-2-acetamido-3-amino-2,3-dideoxy-alpha-D-glucuronate + 2-Oxoglutarate (R10141, EC 2.6.1.98). Catalysed by UDP-2-acetamido-2-deoxy-ribo-hexuluronate aminotransferase: BM1374166_01574.
  D-Glucose 1-phosphate <=> UDP-glucose. UTP + D-Glucose 1-phosphate <=> Diphosphate + UDP-glucose (R00289, EC 2.7.7.9). Catalysed by UTP--glucose-1-phosphate uridylyltransferase: galU (BM1374166_00172).
  N-Acetyl-alpha-D-glucosamine 1-phosphate => UDP-N-acetyl-alpha-D-glucosamine. UTP + N-Acetyl-alpha-D-glucosamine 1-phosphate <=> Diphosphate + UDP-N-acetyl-alpha-D-glucosamine (R00416, EC 2.7.7.23). Catalysed by bifunctional UDP-N-acetylglucosamine pyrophosphorylase / glucosamine-1-phosphate N-acetyltransferase: glmU (BM1374166_01302).
